NAD(+) biosynthesis in Atlantisia rogersi

Class: Cofactor biosynthesis. Proteins placed by automatic annotation (unreviewed entries).

Sub-pathway: nicotinamide D-ribonucleotide from 5-phospho-alpha-D-ribose 1-diphosphate and nicotinamide
Step 1 of 1: nicotinamide phosphoribosyltransferase (EC 2.4.2.12). Genes: Nampt (ATLROG_R05714, A0A7L3WVS0)
  beta-nicotinamide D-ribonucleotide + diphosphate = 5-phospho-alpha-D-ribose 1-diphosphate + nicotinamide + H(+) [RHEA:16149]

Sub-pathway: nicotinate D-ribonucleotide from nicotinate
Step 1 of 1: nicotinate phosphoribosyltransferase (EC 6.3.4.21). Genes: Naprt (ATLROG_R14119, A0A7L3X588)
  5-phospho-alpha-D-ribose 1-diphosphate + nicotinate + ATP + H2O = nicotinate beta-D-ribonucleotide + ADP + phosphate + diphosphate [RHEA:36163]

Sub-pathway: deamido-NAD(+) from nicotinate D-ribonucleotide
Step 1 of 1: nicotinate-nucleotide adenylyltransferase (EC 2.7.7.18); nicotinamide-nucleotide adenylyltransferase (EC 2.7.7.1). Genes: Nmnat2 (ATLROG_R05885, A0A7L3WHP3)
  nicotinate beta-D-ribonucleotide + ATP + H(+) = deamido-NAD(+) + diphosphate [RHEA:22860]
  beta-nicotinamide D-ribonucleotide + ATP + H(+) = diphosphate + NAD(+) [RHEA:21360]

Not placed at a step:
Other members. Genes: Nadsyn1 (ATLROG_R12565, A0A7L3WFL7)
